Pathway: Basal transcription factors - Dictyostelium discoideum (cellular slime mold)
KEGG pathway ddi03022
Organism: Dictyostelium discoideum (cellular slime mold) (Eukaryotes > Protists > Amoebozoa > Dictyostelia)
The steps and any description are KEGG's general ones. This genome's genes are matched to them by orthology.
Class: Genetic Information Processing > Transcription

## Genes
* gtf2a1 (DDB_G0290327): transcription factor IIA, large chain [K03122]
* gtf2a2 (DDB_G0285343): transcription factor IIA, small chain [K03123]
* gtf2b (DDB_G0290929): transcription initiation factor IIB [K03124]
* tbpA (DDB_G0275617): TATA-binding protein [K03120]
* taf1 (DDB_G0292242): HAF group protein [K03125; EC 2.3.1.48, 2.7.11.1]
* taf2 (DDB_G0292724): TFIID subunit [K03128]
* DDB_G0285493: hypothetical protein [K14649]
* taf5 (DDB_G0287337): TFIID subunit [K03130]
* DDB_G0279179: hypothetical protein [K03129]
* taf12 (DDB_G0274697): TFIID subunit [K03126]
* taf6 (DDB_G0288471): TATA-binding protein-associated-factor [K03131]
* taf11 (DDB_G0278843): TFIID subunit [K03135]
* taf13 (DDB_G0292838): TFIID subunit [K03127]
* gtf2e1-1 (DDB_G0273525): transcription factor IIE [K03136]
* gtf2e1-2 (DDB_G0273583): transcription factor IIE [K03136]
* gtf2e2 (DDB_G0287307): transcription initiation factor IIE subunit beta [K03137]
* gtf2f1 (DDB_G0279377): transcription initiation factor IIF subunit alpha [K03138]
* gtf2f2 (DDB_G0287131): TFIIF subunit [K03139; EC 5.6.2.-]
* gtf2h1 (DDB_G0268014): general transcription factor IIH component [K03141]
* gtf2h2 (DDB_G0272362): TFIIH subunit [K03142]
* gtf2h3 (DDB_G0275517): general transcription factor IIH, polypeptide 3 [K03143]
* gtf2h4 (DDB_G0293228): TFIIH subunit [K03144]
* repB (DDB_G0278729): transcription factor IIH subunit [K10843; EC 5.6.2.4]
* repD (DDB_G0267414): transcription factor IIH component [K10844; EC 5.6.2.3]
* gtf2h5 (DDB_G0269906): transcription initiation factor IIH5 [K10845]
* cdk7 (DDB_G0285417): CDK family protein kinase [K02202; EC 2.7.11.22, 2.7.11.23]
* mnat1 (DDB_G0289079): CDK-activating kinase assembly factor MAT1 [K10842]
* cycH (DDB_G0268668): hypothetical protein [K06634]

## Related pathways
* RNA polymerase; Nucleotide excision repair

## References
* Thomas MC and Chiang CM. The general transcription machinery and general cofactors. Crit Rev Biochem Mol Biol 41:105-78 (2006) doi:10.1080/10409230600648736
* Martinez E. Multi-protein complexes in eukaryotic gene transcription. Plant Mol Biol 50:925-47 (2002) doi:10.1023/A:1021258713850
* Cler E et al. Recent advances in understanding the structure and function of general transcription factor TFIID. Cell Mol Life Sci 66:2123-34 (2009) doi:10.1007/s00018-009-0009-3
* Malik S and Roeder RG. Transcriptional regulation through Mediator-like coactivators in yeast and metazoan cells. Trends Biochem Sci 25:277-283 (2000) doi:10.1016/S0968-0004(00)01596-6
